L-proline biosynthesis in Mycetocola reblochoni REB411

Class: Amino-acid biosynthesis. Proteins placed by automatic annotation (unreviewed entries).

Sub-pathway: L-glutamate 5-semialdehyde from L-glutamate
Step 1 of 2: glutamate 5-kinase (EC 2.7.2.11). Genes: proB (FM119_07035, A0A1R4JDW2)
  L-glutamate + ATP = L-glutamyl 5-phosphate + ADP [RHEA:14877]
Step 2 of 2: glutamate-5-semialdehyde dehydrogenase (EC 1.2.1.41). Genes: proA (FM119_07040, A0A1R4JEN1)
  L-glutamate 5-semialdehyde + phosphate + NADP(+) = L-glutamyl 5-phosphate + NADPH + H(+) [RHEA:19541]

Sub-pathway: L-proline from L-glutamate 5-semialdehyde
Step 1 of 1: pyrroline-5-carboxylate reductase (EC 1.5.1.2). Genes: proC (FM119_04140, A0A1R4IXL4)
  L-proline + NADP(+) = (S)-1-pyrroline-5-carboxylate + NADPH + 2 H(+) [RHEA:14109]
  L-proline + NAD(+) = (S)-1-pyrroline-5-carboxylate + NADH + 2 H(+) [RHEA:14105]
